Monobactam biosynthesis - Pantoea rwandensis
KEGG pathway kln00261
Organism: Pantoea rwandensis (Prokaryotes > Bacteria > Enterobacteria > Pantoea)
Derived from the reference map by orthology, which does not show that the pathway is active here.
Class: Metabolism > Biosynthesis of other secondary metabolites

[Reactions]
  L-Aspartate => 4-Phospho-L-aspartate. ATP + L-Aspartate <=> ADP + 4-Phospho-L-aspartate (R00480, EC 2.7.2.4). Catalysed by aspartate kinase: LH22_00995; bifunctional aspartokinase / homoserine dehydrogenase 1: thrA (LH22_19160); bifunctional aspartokinase / homoserine dehydrogenase 2: metL (LH22_03010).
  Sulfate => Adenylyl sulfate. ATP + Sulfate <=> Diphosphate + Adenylyl sulfate (R00529, EC 2.7.7.4). Catalysed by sulfate adenylyltransferase subunit 1: cysN (LH22_06990); sulfate adenylyltransferase subunit 2: LH22_06985.
  Pyruvate + L-Aspartate 4-semialdehyde => (2S,4S)-4-Hydroxy-2,3,4,5-tetrahydrodipicolinate. L-Aspartate 4-semialdehyde + Pyruvate <=> (2S,4S)-4-Hydroxy-2,3,4,5-tetrahydrodipicolinate + H2O (R10147, EC 4.3.3.7). Catalysed by 4-hydroxy-tetrahydrodipicolinate synthase: LH22_08130, LH22_18705.
  (2S,4S)-4-Hydroxy-2,3,4,5-tetrahydrodipicolinate => 2,3,4,5-Tetrahydrodipicolinate. 2,3,4,5-Tetrahydrodipicolinate + NAD+ + H2O <=> (2S,4S)-4-Hydroxy-2,3,4,5-tetrahydrodipicolinate + NADH + H+ (R04198, EC 1.17.1.8). Catalysed by 4-hydroxy-tetrahydrodipicolinate reductase: LH22_19075.
  (2S,4S)-4-Hydroxy-2,3,4,5-tetrahydrodipicolinate => 2,3,4,5-Tetrahydrodipicolinate. 2,3,4,5-Tetrahydrodipicolinate + NADP+ + H2O <=> (2S,4S)-4-Hydroxy-2,3,4,5-tetrahydrodipicolinate + NADPH + H+ (R04199, EC 1.17.1.8). Catalysed by 4-hydroxy-tetrahydrodipicolinate reductase: LH22_19075.
  (S)-4-Hydroxymandelate => 4-Hydroxyphenylglyoxylate. (S)-4-Hydroxymandelate + Oxygen <=> 4-Hydroxyphenylglyoxylate + Hydrogen peroxide (R06633, EC 1.1.3.46). Catalysed by 4-hydroxymandelate oxidase: LH22_02000.

[Other genes on the map]
  LH22_00980: aspartate-semialdehyde dehydrogenase [K00133; EC 1.2.1.11]
